5-methoxycarbonylmethyl-2-thiouridine-tRNA biosynthesis in Mycena indigotica

Class: tRNA modification. Proteins placed by automatic annotation (unreviewed entries).

Member: tRNA carboxymethyluridine synthase (EC 2.3.1.311). Genes: MIND_01102600 (A0A8H6S9T9)
  uridine(34) in tRNA + acetyl-CoA + S-adenosyl-L-methionine + H2O = 5-(carboxymethyl)uridine(34) in tRNA + 5'-deoxyadenosine + L-methionine + CoA + 2 H(+) [RHEA:61020]
Other members. Genes: URM1 (MIND_01184100, A0A8H6S4V2), UBA4 (MIND_01053300, A0A8H6SA53), NCS6 (MIND_00687100, A0A8H6SLI7), MIND_00697100 (A0A8H6SM21), MIND_00490100 (A0A8H6SW25), MIND_00456800 (A0A8H6SWN5), MIND_01382100 (A0A8H6VUY7), NCS2 (MIND_00249000, A0A8H6WB85)
